One subsystem of EMBL GEMs Thermotoga profunda AZM34c06, a genome-scale metabolic model of Thermotoga profunda AZM34c06: 80 reactions and 42 genes.
The model file names no subsystems; reactions are grouped by the subsystem or pathway that their identifiers have in BiGG, VMH, KEGG or MetaCyc, so a group may be only a fragment of its pathway.

1. Adenylate kinase, EC 2.7.4.3
   AMP + ATP <=> 2 ADP  (cytosol)
   Genes: WP_041083290.1

2. Adentylate kinase (GTP), EC 2.7.4.4
   AMP + GTP <=> ADP + GDP  (cytosol)
   Genes: WP_041082711.1

3. ATP amine hydrolysis (spontaneous), EC 3.5.4.18
   ATP + H+ + H2O => ITP + Ammonium  (cytosol)
   Genes: none (spontaneous)

4. Adentylate kinase (ITP)
   AMP + ITP <=> ADP + IDP  (cytosol)

5. Nucleoside-triphosphatase (ITP), EC 3.6.1.5
   H2O + ITP => H+ + IDP + Phosphate  (cytosol)
   Genes: WP_041084372.1

6. Nucleoside triphosphate pyrophosphorylase (itp), EC 3.6.1.8
   H2O + ITP => H+ + IMP + Diphosphate  (cytosol)
   Genes: WP_041083595.1

7. 5'-nucleotidase (IMP), EC 3.1.3.5
   H2O + IMP => Inosine + Phosphate  (cytosol)
   Genes: WP_041081957.1 or WP_041081995.1 or WP_041084217.1

8. Purine-nucleoside phosphorylase (Inosine), EC 2.4.2.15
   Inosine + Phosphate <=> Hypoxanthine + Alpha-D-Ribose 1-phosphate  (cytosol)
   Genes: WP_041082005.1

9. Hypoxanthine phosphoribosyltransferase (Hypoxanthine), EC 2.4.2.8
   Hypoxanthine + 5-Phospho-alpha-D-ribose 1-diphosphate => IMP + Diphosphate  (cytosol)
   Genes: WP_041083773.1

10. Purine-nucleoside phosphorylase (Adenosine), EC 2.4.2.1
   Adenosine + Phosphate <=> Adenine + Alpha-D-Ribose 1-phosphate  (cytosol)
   Genes: WP_041082005.1

11. Adenine deaminase, EC 3.5.4.2
   Adenine + H+ + H2O => Hypoxanthine + Ammonium  (cytosol)
   Genes: WP_041083449.1 or WP_041083510.1 or WP_041083530.1

12. Adenine phosphoribosyltransferase, EC 2.4.2.8
   Adenine + 5-Phospho-alpha-D-ribose 1-diphosphate => AMP + Diphosphate  (cytosol)
   Genes: WP_041083690.1

13. Purine-nucleoside phosphorylase (Deoxyadenosine), EC 2.4.2.1
   Deoxyadenosine + Phosphate <=> 2-Deoxy-D-ribose 1-phosphate + Adenine  (cytosol)
   Genes: WP_041082005.1

14. Purine-nucleoside phosphorylase (Deoxyguanosine), EC 2.4.2.4
   Deoxyguanosine + Phosphate <=> 2-Deoxy-D-ribose 1-phosphate + Guanine  (cytosol)
   Genes: WP_041082005.1

15. Thymidine phosphorylase, EC 2.4.2.4
   Phosphate + Thymidine <=> 2-Deoxy-D-ribose 1-phosphate + Thymine  (cytosol)
   Genes: WP_041082931.1

16. Guanine deaminase, EC 3.5.4.3
   Guanine + H+ + H2O => Ammonium + Xanthine  (cytosol)
   Genes: WP_041081397.1 or WP_041083647.1 or WP_052465409.1

17. Purine-nucleoside phosphorylase (Xanthosine), EC 2.4.2.1
   Phosphate + Xanthosine <=> Alpha-D-Ribose 1-phosphate + Xanthine  (cytosol)

18. Purine-nucleoside phosphorylase (Guanosine), EC 2.4.2.15
   Guanosine + Phosphate <=> Guanine + Alpha-D-Ribose 1-phosphate  (cytosol)
   Genes: WP_041082005.1

19. Guanine phosphoribosyltransferase, EC 2.4.2.8
   Guanine + 5-Phospho-alpha-D-ribose 1-diphosphate => GMP + Diphosphate  (cytosol)
   Genes: WP_041083690.1

20. Guanylate kinase (GMP:ATP), EC 2.7.4.8
   ATP + GMP <=> ADP + GDP  (cytosol)
   Genes: WP_041082711.1

21. 5'-nucleotidase (GMP), EC 3.1.3.5
   GMP + H2O => Guanosine + Phosphate  (cytosol)
   Genes: WP_041081957.1 or WP_041081995.1 or WP_041084217.1

22. Pyrimidine-nucleoside phosphorylase (uracil), EC 2.4.2.3
   Phosphate + Uridine <=> Alpha-D-Ribose 1-phosphate + Uracil  (cytosol)
   Genes: WP_041082879.1

23. Uracil phosphoribosyltransferase, EC 2.4.2.9
   5-Phospho-alpha-D-ribose 1-diphosphate + Uracil => Diphosphate + UMP  (cytosol)
   Genes: WP_041081354.1 or WP_041081427.1

24. 5'-nucleotidase (UMP), EC 3.1.3.5
   H2O + UMP => Phosphate + Uridine  (cytosol)
   Genes: WP_041081957.1 or WP_041081995.1 or WP_041084217.1

25. Uridine kinase  ATPUridine, EC 2.7.1.48
   ATP + Uridine => ADP + H+ + UMP  (cytosol)
   Genes: WP_041082829.1 or WP_082026099.1

26. UMP kinase, EC 2.7.4.4
   ATP + UMP <=> ADP + UDP  (cytosol)
   Genes: WP_041083188.1 or WP_082026065.1

27. Uridine kinase (GTP:Uridine), EC 2.7.1.48
   GTP + Uridine => GDP + H+ + UMP  (cytosol)
   Genes: WP_041082829.1 or WP_082026099.1

28. Xanthine phosphoribosyltransferase, EC 2.4.2.8
   5-Phospho-alpha-D-ribose 1-diphosphate + Xanthine => Diphosphate + Xanthosine 5'-phosphate  (cytosol)
   Genes: WP_041083773.1

29. 5'-nucleotidase (XMP), EC 3.1.3.5
   H2O + Xanthosine 5'-phosphate => Phosphate + Xanthosine  (cytosol)
   Genes: WP_041081957.1 or WP_041081995.1 or WP_041084217.1

30. Cytosine deaminase, EC 3.5.4.1
   Cytosine + H+ + H2O => Ammonium + Uracil  (cytosol)
   Genes: WP_052465409.1

31. Cytidylate kinase (CMP), EC 2.7.4.25
   ATP + CMP <=> ADP + CDP  (cytosol)
   Genes: WP_041083188.1 or WP_082026065.1

32. Ribonucleoside-diphosphate reductase (CDP), EC 1.17.4.1
   CDP + Reduced thioredoxin => DCDP + H2O + Oxidized thioredoxin  (cytosol)
   Genes: WP_041081362.1

33. Cytidylate kinase (dCMP), EC 2.7.4.25
   ATP + DCMP <=> ADP + DCDP  (cytosol)
   Genes: WP_041083188.1 or WP_082026065.1

34. Diguanylate cyclase
   2 GTP => 2 Diphosphate + Cyclic diguanosine monophosphate  (cytosol)
   Genes: WP_041081328.1 or WP_041083085.1 or WP_041083695.1 or WP_052465451.1 or WP_082025834.1 or WP_082025875.1 or WP_082026105.1

35. GTP diphosphohydrolase, EC 3.6.1.5
   GTP + 2 H2O => GMP + 2 H+ + 2 Phosphate  (cytosol)
   Genes: WP_041081954.1

36. GTP amine hydrolysis (spontaneous)
   GTP + H+ + H2O => Ammonium + XTP  (cytosol)
   Genes: none (spontaneous)

37. Nucleoside triphosphate pyrophosphorylase (xtp), EC 3.6.1.66
   H2O + XTP => H+ + Diphosphate + Xanthosine 5'-phosphate  (cytosol)
   Genes: WP_041083595.1

38. Linear diguanylate phosphodiesterase
   H2O + 5-Phosphoguanylyl(3->5)guanosine => 2 GMP + H+  (cytosol)

39. Nucleoside-diphosphate kinase (ATP:UDP), EC 2.7.4.6
   ATP + UDP <=> ADP + UTP  (cytosol)

40. Nucleoside triphosphate pyrophosphorylase (utp), EC 3.6.1.8
   H2O + UTP => H+ + Diphosphate + UMP  (cytosol)
   Genes: WP_041082151.1

41. Ribonucleoside triphosphate reductase  UTP, EC 1.17.4.2
   Reduced thioredoxin + UTP => DUTP + H2O + Oxidized thioredoxin  (cytosol)
   Genes: WP_082026058.1

42. DUTP diphosphatase, EC 3.6.1.23
   DUTP + H2O => DUMP + H+ + Diphosphate  (cytosol)
   Genes: WP_041082151.1

43. 5'-nucleotidase (dUMP), EC 3.1.3.89
   DUMP + H2O => Deoxyuridine + Phosphate  (cytosol)
   Genes: WP_041081957.1 or WP_041081995.1

44. Deoxyuridine kinase (ATP:Deoxyuridine), EC 2.7.1.21
   ATP + Deoxyuridine => ADP + DUMP + H+  (cytosol)
   Genes: WP_041082581.1

45. Uridylate kinase (dUMP), EC 2.7.4.9
   ATP + DUMP <=> ADP + DUDP  (cytosol)
   Genes: WP_041083188.1 or WP_082026065.1

46. Nicotinate-nucleotide adenylyltransferase, EC 2.7.7.18
   ATP + H+ + Nicotinate D-ribonucleotide <=> Deamino-NAD+ + Diphosphate  (cytosol)
   Genes: WP_052465500.1

47. 5'-nucleotidase (UMP), EC 3.1.3.5
   H2O + UMP => Phosphate + Uridine  (periplasm)
   Genes: WP_041081995.1

48. 5'-nucleotidase (CMP), EC 3.1.3.91
   CMP + H2O => Cytidine + Phosphate  (cytosol)
   Genes: WP_041081957.1 or WP_041081995.1 or WP_041084217.1

49. Cytidine deaminase, EC 3.5.4.5
   Cytidine + H+ + H2O => Ammonium + Uridine  (cytosol)
   Genes: WP_041084108.1

50. ATP:cytidine 5'-phosphotransferase, EC 2.7.1.48
   ATP + Cytidine => ADP + CMP + H+  (cytosol)
   Genes: WP_041082829.1

51. Cytidine kinase (GTP), EC 2.7.1.48
   Cytidine + GTP => CMP + GDP + H+  (cytosol)
   Genes: WP_041082829.1 or WP_082026099.1

52. 5'-nucleotidase (AMP), EC 3.1.3.5
   AMP + H2O => Adenosine + Phosphate  (cytosol)
   Genes: WP_041081957.1 or WP_041081995.1 or WP_041084217.1

53. Adenosine deaminase, EC 3.5.4.4
   Adenosine + H+ + H2O => Inosine + Ammonium  (cytosol)
   Genes: WP_041084153.1

54. Adenosine kinase, EC 2.7.1.74
   Adenosine + ATP => ADP + AMP + H+  (cytosol)
   Genes: WP_041083929.1

55. Nucleoside-triphosphatase (GTP), EC 3.6.5.6
   GTP + H2O => GDP + H+ + Phosphate  (cytosol)
   Genes: WP_041084372.1

56. Nucleoside-triphosphatase (CTP), EC 3.6.1.5
   CTP + H2O => CDP + H+ + Phosphate  (cytosol)
   Genes: WP_041084372.1

57. Nucleoside triphosphate pyrophosphorylase (gtp), EC 3.6.1.8
   GTP + H2O => GMP + H+ + Diphosphate  (cytosol)
   Genes: WP_041082151.1

58. Nucleoside triphosphate pyrophosphorylase (ctp), EC 3.6.1.8
   CTP + H2O => CMP + H+ + Diphosphate  (cytosol)
   Genes: WP_041082151.1

59. Nucleoside triphosphate pyrophosphorylase (atp), EC 3.6.1.8
   ATP + H2O => AMP + H+ + Diphosphate  (cytosol)
   Genes: WP_041082151.1

60. Pyruvate kinase(2), EC 2.7.1.40
   H+ + Phosphoenolpyruvate + UDP => Pyruvate + UTP  (cytosol)

61. Ribonucleoside-diphosphate reductase (ADP), EC 1.17.4.1
   ADP + Reduced thioredoxin => DADP + H2O + Oxidized thioredoxin  (cytosol)
   Genes: WP_041081362.1

62. Deoxyadenylate kinase, EC 2.7.4.3
   ATP + DAMP <=> ADP + DADP  (cytosol)
   Genes: WP_041083650.1

63. Ribonucleoside-diphosphate reductase (GDP), EC 1.17.4.1
   GDP + Reduced thioredoxin => DGDP + H2O + Oxidized thioredoxin  (cytosol)
   Genes: WP_041081362.1

64. Nucleoside-diphosphate kinase (ATP:dGDP), EC 2.7.4.6
   ATP + DGDP <=> ADP + DGTP  (cytosol)

65. Nucleoside triphosphate pyrophosphorylase (dgtp), EC 3.6.1.19
   DGTP + H2O => DGMP + H+ + Diphosphate  (cytosol)
   Genes: WP_041082151.1

66. 5'-nucleotidase (dGMP), EC 3.1.3.89
   DGMP + H2O => Deoxyguanosine + Phosphate  (cytosol)
   Genes: WP_041081957.1 or WP_041081995.1

67. Ribonucleoside-diphosphate reductase (UDP), EC 1.17.4.1
   Reduced thioredoxin + UDP => DUDP + H2O + Oxidized thioredoxin  (cytosol)
   Genes: WP_041081362.1

68. Ribonucleoside triphosphate reductase  ATP, EC 1.17.4.2
   ATP + Reduced thioredoxin => DATP + H2O + Oxidized thioredoxin  (cytosol)
   Genes: WP_082026058.1

69. Nucleoside triphosphate pyrophosphorylase (datp), EC 3.6.1.19
   DATP + H2O => DAMP + H+ + Diphosphate  (cytosol)
   Genes: WP_041082151.1

70. 5'-nucleotidase (dAMP), EC 3.1.3.89
   DAMP + H2O => Deoxyadenosine + Phosphate  (cytosol)
   Genes: WP_041081957.1 or WP_041081995.1

71. Ribonucleoside triphosphate reductase  GTP, EC 1.17.4.2
   GTP + Reduced thioredoxin => DGTP + H2O + Oxidized thioredoxin  (cytosol)
   Genes: WP_082026058.1

72. Ribonucleoside triphosphate reductase  CTP, EC 1.17.4.2
   CTP + Reduced thioredoxin => DCTP + H2O + Oxidized thioredoxin  (cytosol)
   Genes: WP_082026058.1

73. Nucleoside triphosphate pyrophosphorylase (dctp), EC 3.6.1.65
   DCTP + H2O => DCMP + H+ + Diphosphate  (cytosol)
   Genes: WP_041082151.1

74. 5'-nucleotidase (dCMP), EC 3.1.3.89
   DCMP + H2O => Deoxycytidine + Phosphate  (cytosol)
   Genes: WP_041081957.1 or WP_041081995.1

75. Deoxycytidine deaminase, EC 3.5.4.5
   Deoxycytidine + H+ + H2O => Deoxyuridine + Ammonium  (cytosol)
   Genes: WP_041084108.1

76. DTMP kinase, EC 2.7.4.9
   ATP + DTMP <=> ADP + DTDP  (cytosol)
   Genes: WP_041081455.1

77. Nucleoside-diphosphate kinase (ATP:dTDP), EC 2.7.4.6
   ATP + DTDP <=> ADP + DTTP  (cytosol)

78. Nucleoside triphosphate pyrophosphorylase (dttp), EC 3.6.1.19
   DTTP + H2O => DTMP + H+ + Diphosphate  (cytosol)
   Genes: WP_041082151.1

79. 5'-nucleotidase (dTMP), EC 3.1.3.89
   DTMP + H2O => Phosphate + Thymidine  (cytosol)
   Genes: WP_041081957.1 or WP_041081995.1

80. Thymidine kinase (ATP:thymidine), EC 2.7.1.21
   ATP + Thymidine => ADP + DTMP + H+  (cytosol)
   Genes: WP_041082581.1

Genes: WP_041084153.1, WP_041083449.1, WP_041083510.1, WP_041083530.1, WP_041083290.1, WP_041082711.1, WP_041083929.1, WP_041083690.1, WP_052465409.1, WP_041084108.1, WP_041082829.1, WP_082026099.1, WP_041083188.1, WP_082026065.1, WP_041083650.1, WP_041081328.1, WP_041083085.1, WP_041083695.1, WP_052465451.1, WP_082025834.1, WP_082025875.1, WP_082026105.1, WP_041081455.1, WP_041082581.1, WP_041082151.1, WP_041081954.1, WP_041081397.1, WP_041083647.1, WP_041083773.1, WP_052465500.1, WP_041081957.1, WP_041081995.1, WP_041084217.1, WP_041084372.1, WP_041083595.1, WP_041082005.1, WP_041082879.1, WP_041081362.1, WP_082026058.1, WP_041082931.1, WP_041081354.1, WP_041081427.1

Subsystem: Nucleotide Salvage Pathway